Clusters of the STRING functional association network
Organism: Ooceraea biroi

Terpenoid backbone biosynthesis, and Prenyltransferase activity: X777_15603 (Decaprenyl-diphosphate synthase subunit); DMN91_003735 (Lamin-B receptor); X777_14173 (Decaprenyl-diphosphate synthase subunit); X777_12697 (Farnesyl pyrophosphate synthase); X777_12455 (Uncharacterized protein); X777_11368 (Multidrug resistance protein-like protein); X777_12456 (Decaprenyl-diphosphate synthase subunit); DMN91_001088 (Nogo-B receptor); X777_11307 (Putative serine incorporator); DMN91_001278 (Isopentenyl-diphosphate Delta-isomerase); X777_09908 (3-hydroxy-3-methylglutaryl coenzyme A reductase); DMN91_001648 (Protein farnesyltransferase/geranylgeranyltransferase type-1 subunit a); X777_07268 (Iporin); DMN91_005291 (Putative phosphomevalonate kinase); X777_06873 (Geranylgeranyl pyrophosphate synthase); DMN91_002166 (Fatty acid hydroxylase domain-containing protein); X777_05702 (Geranylgeranyl pyrophosphate synthase); DMN91_011889 (3-hydroxy-3-methylglutaryl coenzyme A synthase); X777_03933 (CAAX prenyl protease); X777_01783 (Protein farnesyltransferase subunit beta); X777_02460 (F-box domain-containing protein); DMN91_002833 (Alkyl transferase); X777_01476 (Geranylgeranyl pyrophosphate synthase); X777_14811 (Geranylgeranyl pyrophosphate synthase); coq2 (4-hydroxybenzoate polyprenyltransferase, mitochondrial); X777_00353 (CAAX prenyl protease); X777_14813 (Geranylgeranyl pyrophosphate synthase); X777_16796 (Diphosphomevalonate decarboxylase); DMN91_008026 (Geranylgeranyl transferase type-1 subunit beta); X777_13448 (Mevalonate kinase); X777_08396 (Epimerase domain-containing protein); DMN91_007875 (Protein-S-isoprenylcysteine O-methyltransferase)
Terpenoid backbone biosynthesis, and F-box only protein 5/43: X777_15603 (Decaprenyl-diphosphate synthase subunit); DMN91_003735 (Lamin-B receptor); X777_14173 (Decaprenyl-diphosphate synthase subunit); X777_12697 (Farnesyl pyrophosphate synthase); DMN91_001088 (Nogo-B receptor); DMN91_001278 (Isopentenyl-diphosphate Delta-isomerase); X777_09908 (3-hydroxy-3-methylglutaryl coenzyme A reductase); DMN91_005291 (Putative phosphomevalonate kinase); X777_06873 (Geranylgeranyl pyrophosphate synthase); DMN91_002166 (Fatty acid hydroxylase domain-containing protein); X777_05702 (Geranylgeranyl pyrophosphate synthase); DMN91_011889 (3-hydroxy-3-methylglutaryl coenzyme A synthase); X777_02460 (F-box domain-containing protein); DMN91_002833 (Alkyl transferase); X777_01476 (Geranylgeranyl pyrophosphate synthase); X777_14811 (Geranylgeranyl pyrophosphate synthase); coq2 (4-hydroxybenzoate polyprenyltransferase, mitochondrial); X777_14813 (Geranylgeranyl pyrophosphate synthase); X777_16796 (Diphosphomevalonate decarboxylase); X777_13448 (Mevalonate kinase); X777_08396 (Epimerase domain-containing protein)
Polyprenyl synthetase, and Decaprenyl diphosphate synthase-like superfamily: X777_15603 (Decaprenyl-diphosphate synthase subunit); X777_12697 (Farnesyl pyrophosphate synthase); DMN91_001088 (Nogo-B receptor); DMN91_001278 (Isopentenyl-diphosphate Delta-isomerase); X777_06873 (Geranylgeranyl pyrophosphate synthase); X777_05702 (Geranylgeranyl pyrophosphate synthase); DMN91_002833 (Alkyl transferase); X777_01476 (Geranylgeranyl pyrophosphate synthase); X777_14811 (Geranylgeranyl pyrophosphate synthase); X777_14813 (Geranylgeranyl pyrophosphate synthase)
Decaprenyl diphosphate synthase-like superfamily, and Polyprenyl synthetase: X777_15603 (Decaprenyl-diphosphate synthase subunit); DMN91_001088 (Nogo-B receptor); X777_05702 (Geranylgeranyl pyrophosphate synthase); DMN91_002833 (Alkyl transferase); X777_14811 (Geranylgeranyl pyrophosphate synthase)
Isopentenyl diphosphate biosynthetic process, mevalonate pathway, and Sterol metabolism: X777_09908 (3-hydroxy-3-methylglutaryl coenzyme A reductase); DMN91_005291 (Putative phosphomevalonate kinase); DMN91_011889 (3-hydroxy-3-methylglutaryl coenzyme A synthase); X777_16796 (Diphosphomevalonate decarboxylase); X777_13448 (Mevalonate kinase)
Protein farnesylation, and CAAX-box protein processing: DMN91_001648 (Protein farnesyltransferase/geranylgeranyltransferase type-1 subunit a); X777_03933 (CAAX prenyl protease); X777_01783 (Protein farnesyltransferase subunit beta); X777_00353 (CAAX prenyl protease); DMN91_008026 (Geranylgeranyl transferase type-1 subunit beta); DMN91_007875 (Protein-S-isoprenylcysteine O-methyltransferase)
Ubiquinone metabolic process, and ABC1 atypical kinase-like domain: X777_04198 (Flavin-containing monooxygenase); coq7 (5-demethoxyubiquinone hydroxylase, mitochondrial); X777_16475 (Coenzyme Q-binding protein COQ10, mitochondrial); coq3 (Ubiquinone biosynthesis O-methyltransferase, mitochondrial); coq3-2 (Ubiquinone biosynthesis O-methyltransferase, mitochondrial); coq5 (2-methoxy-6-polyprenyl-1,4-benzoquinol methylase, mitochondrial); X777_11552 (Epoxide hydrolase); DMN91_003889 (Epoxide hydrolase); X777_08753 (Uncharacterized protein); coq3-3 (Ubiquinone biosynthesis O-methyltransferase, mitochondrial); DMN91_008805 (Flavin-containing monooxygenase); X777_06096 (ABC1 domain-containing protein); coq3-4 (Ubiquinone biosynthesis O-methyltransferase, mitochondrial); X777_04074 (Glomulin); DMN91_012104 (ABC1 domain-containing protein); X777_04010 (Ubiquinone biosynthesis monooxygenase COQ6); X777_04008 (Ubiquinone biosynthesis monooxygenase COQ6); X777_01648 (Glutaredoxin-related protein 5, mitochondrial); X777_16854 (Protein kinase domain-containing protein); X777_16307 (Lipase); X777_13645 (ABC1 domain-containing protein); X777_07945 (Chaperone activity of bc1 complex-like, mitochondrial); X777_06105 (ABC1 domain-containing protein)
Ubiquinone metabolic process, and ABC1 atypical kinase-like domain: coq7 (5-demethoxyubiquinone hydroxylase, mitochondrial); X777_16475 (Coenzyme Q-binding protein COQ10, mitochondrial); coq3 (Ubiquinone biosynthesis O-methyltransferase, mitochondrial); coq3-2 (Ubiquinone biosynthesis O-methyltransferase, mitochondrial); coq5 (2-methoxy-6-polyprenyl-1,4-benzoquinol methylase, mitochondrial); X777_08753 (Uncharacterized protein); coq3-3 (Ubiquinone biosynthesis O-methyltransferase, mitochondrial); X777_06096 (ABC1 domain-containing protein); coq3-4 (Ubiquinone biosynthesis O-methyltransferase, mitochondrial); X777_04074 (Glomulin); DMN91_012104 (ABC1 domain-containing protein); X777_04010 (Ubiquinone biosynthesis monooxygenase COQ6); X777_04008 (Ubiquinone biosynthesis monooxygenase COQ6); X777_01648 (Glutaredoxin-related protein 5, mitochondrial); X777_16854 (Protein kinase domain-containing protein); X777_13645 (ABC1 domain-containing protein); X777_07945 (Chaperone activity of bc1 complex-like, mitochondrial); X777_06105 (ABC1 domain-containing protein)
Ubiquinone metabolic process, and ADCK1-like domain: coq7 (5-demethoxyubiquinone hydroxylase, mitochondrial); X777_16475 (Coenzyme Q-binding protein COQ10, mitochondrial); coq3 (Ubiquinone biosynthesis O-methyltransferase, mitochondrial); coq3-2 (Ubiquinone biosynthesis O-methyltransferase, mitochondrial); coq5 (2-methoxy-6-polyprenyl-1,4-benzoquinol methylase, mitochondrial); coq3-3 (Ubiquinone biosynthesis O-methyltransferase, mitochondrial); X777_06096 (ABC1 domain-containing protein); X777_04074 (Glomulin); DMN91_012104 (ABC1 domain-containing protein); X777_04010 (Ubiquinone biosynthesis monooxygenase COQ6); X777_04008 (Ubiquinone biosynthesis monooxygenase COQ6); X777_07945 (Chaperone activity of bc1 complex-like, mitochondrial)
2-octaprenyl-6-methoxyphenol hydroxylase activity, and Ubiquinone biosynthesis: coq7 (5-demethoxyubiquinone hydroxylase, mitochondrial); coq5 (2-methoxy-6-polyprenyl-1,4-benzoquinol methylase, mitochondrial); X777_04074 (Glomulin); X777_04010 (Ubiquinone biosynthesis monooxygenase COQ6); X777_04008 (Ubiquinone biosynthesis monooxygenase COQ6); X777_07945 (Chaperone activity of bc1 complex-like, mitochondrial)
Flavin monooxygenase FMO, and Epoxide hydrolase-like: X777_04198 (Flavin-containing monooxygenase); X777_11552 (Epoxide hydrolase); DMN91_003889 (Epoxide hydrolase); DMN91_008805 (Flavin-containing monooxygenase); X777_16307 (Lipase)
Mixed, incl. Iron-sulfur cluster assembly, and Metabolism of porphyrins: DMN91_005532 (Iron-sulfur protein NUBPL); DMN91_005420 (Delta-aminolevulinic acid dehydratase); X777_15602 (ATP-binding cassette sub-family B member 7, mitochondrial); DMN91_012339 (DUF4781 domain-containing protein); X777_13625 (ATP-binding cassette sub-family B member 6, mitochondrial); X777_12689 (TP53RK-binding protein); X777_13618 (Mitochondrial tRNA-specific 2-thiouridylase); X777_12561 (DUF1713 domain-containing protein); X777_12272 (NADPH-dependent diflavin oxidoreductase 1); DMN91_000702 (Queuine tRNA-ribosyltransferase catalytic subunit 1); X777_10923 (Porphobilinogen deaminase); X777_10927 (Uroporphyrinogen-III synthase); DMN91_003107 (LYR motif-containing protein); X777_11222 (Putative cytosolic Fe-S cluster assembly factor); X777_10539 (Putative cysteine desulfurase, mitochondrial); DMN91_000560 (Queuine tRNA-ribosyltransferase accessory subunit 2); DMN91_011670 (Uncharacterized protein); DMN91_001614 (Uncharacterized protein); Ciao1 (Probable cytosolic iron-sulfur protein assembly protein Ciao1); DMN91_004604 (Heme oxygenase); X777_06763 (Uroporphyrinogen decarboxylase); X777_06447 (Endoplasmic reticulum-Golgi intermediate compartment protein); X777_07145 (Ferrochelatase); DMN91_011259 (Cytochrome c heme lyase); DMN91_004709 (Frataxin-like protein, mitochondrial); X777_04869 (Mitochondrial glycine transporter); X777_06001 (Protoporphyrinogen oxidase); X777_06026 (MTO1-like protein, mitochondrial); X777_05476 (Putative cysteine desulfurase, mitochondrial); X777_04505 (tRNA dimethylallyltransferase, mitochondrial); X777_04502 (tRNA dimethylallyltransferase, mitochondrial); X777_05278 (tRNA-specific 2-thiouridylase mnmA); X777_04378 (Iron-sulfur cluster assembly enzyme ISCU, mitochondrial); X777_04501 (tRNA dimethylallyltransferase); X777_04561 (Endoplasmic reticulum-Golgi intermediate compartment protein); X777_02975 (Probable tRNA N6-adenosine threonylcarbamoyltransferase); DMN91_001341 (NFU1 iron-sulfur cluster scaffold-like protein, mitochondrial); X777_01822 (Coproporphyrinogen-III oxidase); DMN91_009235 (CDKAL1-like protein); X777_00911 (Uncharacterized protein); X777_15304 (Kanadaptin); X777_13907 (MMS19 nucleotide excision repair protein-like protein); X777_16005 (Putative tRNA threonylcarbamoyladenosine biosynthesis protein osgepl1); X777_13511 (TP53-regulating kinase); X777_16667 (Molybdenum cofactor sulfurase); X777_11349 (Cysteine desulfurase, mitochondrial); DMN91_001129 (Iron-sulfur cluster assembly 1-like protein, mitochondrial); X777_14569 (MIP18 family protein); DMN91_012631 (Iron-sulfur cluster assembly 2-like protein, mitochondrial); X777_08410 (CDK5RAP1-like protein); DMN91_004413 (Cytosolic Fe-S cluster assembly factor NUBP2 homolog); X777_06729 (Anamorsin homolog); X777_03417 (tRNA modification GTPase GTPBP3, mitochondrial); X777_07456 (BolA-like protein); DMN91_007687 (MIP18 family protein); X777_07626 (Glutaredoxin-3)
Iron-sulfur cluster assembly, and Heme metabolic process: DMN91_005532 (Iron-sulfur protein NUBPL); DMN91_005420 (Delta-aminolevulinic acid dehydratase); X777_15602 (ATP-binding cassette sub-family B member 7, mitochondrial); X777_13625 (ATP-binding cassette sub-family B member 6, mitochondrial); X777_12561 (DUF1713 domain-containing protein); X777_12272 (NADPH-dependent diflavin oxidoreductase 1); X777_10923 (Porphobilinogen deaminase); X777_10927 (Uroporphyrinogen-III synthase); DMN91_003107 (LYR motif-containing protein); X777_11222 (Putative cytosolic Fe-S cluster assembly factor); X777_10539 (Putative cysteine desulfurase, mitochondrial); DMN91_001614 (Uncharacterized protein); Ciao1 (Probable cytosolic iron-sulfur protein assembly protein Ciao1); DMN91_004604 (Heme oxygenase); X777_06763 (Uroporphyrinogen decarboxylase); X777_07145 (Ferrochelatase); DMN91_011259 (Cytochrome c heme lyase); DMN91_004709 (Frataxin-like protein, mitochondrial); X777_04869 (Mitochondrial glycine transporter); X777_06001 (Protoporphyrinogen oxidase); X777_05476 (Putative cysteine desulfurase, mitochondrial); X777_04378 (Iron-sulfur cluster assembly enzyme ISCU, mitochondrial); DMN91_001341 (NFU1 iron-sulfur cluster scaffold-like protein, mitochondrial); X777_01822 (Coproporphyrinogen-III oxidase); X777_00911 (Uncharacterized protein); X777_13907 (MMS19 nucleotide excision repair protein-like protein); X777_16667 (Molybdenum cofactor sulfurase); X777_11349 (Cysteine desulfurase, mitochondrial); DMN91_001129 (Iron-sulfur cluster assembly 1-like protein, mitochondrial); X777_14569 (MIP18 family protein); DMN91_012631 (Iron-sulfur cluster assembly 2-like protein, mitochondrial); DMN91_004413 (Cytosolic Fe-S cluster assembly factor NUBP2 homolog); X777_06729 (Anamorsin homolog); X777_07456 (BolA-like protein); DMN91_007687 (MIP18 family protein); X777_07626 (Glutaredoxin-3)
Iron-sulfur cluster assembly, and MIP18 family: DMN91_005532 (Iron-sulfur protein NUBPL); X777_15602 (ATP-binding cassette sub-family B member 7, mitochondrial); X777_12561 (DUF1713 domain-containing protein); X777_12272 (NADPH-dependent diflavin oxidoreductase 1); DMN91_003107 (LYR motif-containing protein); X777_11222 (Putative cytosolic Fe-S cluster assembly factor); X777_10539 (Putative cysteine desulfurase, mitochondrial); Ciao1 (Probable cytosolic iron-sulfur protein assembly protein Ciao1); DMN91_004709 (Frataxin-like protein, mitochondrial); X777_05476 (Putative cysteine desulfurase, mitochondrial); X777_04378 (Iron-sulfur cluster assembly enzyme ISCU, mitochondrial); DMN91_001341 (NFU1 iron-sulfur cluster scaffold-like protein, mitochondrial); X777_13907 (MMS19 nucleotide excision repair protein-like protein); X777_16667 (Molybdenum cofactor sulfurase); X777_11349 (Cysteine desulfurase, mitochondrial); DMN91_001129 (Iron-sulfur cluster assembly 1-like protein, mitochondrial); X777_14569 (MIP18 family protein); DMN91_012631 (Iron-sulfur cluster assembly 2-like protein, mitochondrial); DMN91_004413 (Cytosolic Fe-S cluster assembly factor NUBP2 homolog); X777_06729 (Anamorsin homolog); X777_07456 (BolA-like protein); DMN91_007687 (MIP18 family protein); X777_07626 (Glutaredoxin-3)
Mitochondrial iron-sulfur cluster biogenesis, and MOSC, N-terminal beta barrel: X777_12561 (DUF1713 domain-containing protein); DMN91_003107 (LYR motif-containing protein); X777_10539 (Putative cysteine desulfurase, mitochondrial); DMN91_004709 (Frataxin-like protein, mitochondrial); X777_05476 (Putative cysteine desulfurase, mitochondrial); X777_04378 (Iron-sulfur cluster assembly enzyme ISCU, mitochondrial); DMN91_001341 (NFU1 iron-sulfur cluster scaffold-like protein, mitochondrial); X777_16667 (Molybdenum cofactor sulfurase); X777_11349 (Cysteine desulfurase, mitochondrial); DMN91_001129 (Iron-sulfur cluster assembly 1-like protein, mitochondrial); DMN91_012631 (Iron-sulfur cluster assembly 2-like protein, mitochondrial)
FeS cluster biogenesis, and Aminotransferase class V domain: X777_10539 (Putative cysteine desulfurase, mitochondrial); X777_04378 (Iron-sulfur cluster assembly enzyme ISCU, mitochondrial); DMN91_001341 (NFU1 iron-sulfur cluster scaffold-like protein, mitochondrial); X777_16667 (Molybdenum cofactor sulfurase); DMN91_001129 (Iron-sulfur cluster assembly 1-like protein, mitochondrial); DMN91_012631 (Iron-sulfur cluster assembly 2-like protein, mitochondrial)
CIA complex, and ATP-dependent FeS chaperone activity: DMN91_005532 (Iron-sulfur protein NUBPL); X777_15602 (ATP-binding cassette sub-family B member 7, mitochondrial); X777_12272 (NADPH-dependent diflavin oxidoreductase 1); X777_11222 (Putative cytosolic Fe-S cluster assembly factor); Ciao1 (Probable cytosolic iron-sulfur protein assembly protein Ciao1); X777_13907 (MMS19 nucleotide excision repair protein-like protein); X777_14569 (MIP18 family protein); DMN91_004413 (Cytosolic Fe-S cluster assembly factor NUBP2 homolog); X777_06729 (Anamorsin homolog); DMN91_007687 (MIP18 family protein)
CIA complex: X777_11222 (Putative cytosolic Fe-S cluster assembly factor); Ciao1 (Probable cytosolic iron-sulfur protein assembly protein Ciao1); X777_13907 (MMS19 nucleotide excision repair protein-like protein); X777_14569 (MIP18 family protein); DMN91_007687 (MIP18 family protein)
Heme metabolic process, and Ferrochelatase activity: DMN91_005420 (Delta-aminolevulinic acid dehydratase); X777_10923 (Porphobilinogen deaminase); X777_10927 (Uroporphyrinogen-III synthase); DMN91_001614 (Uncharacterized protein); DMN91_004604 (Heme oxygenase); X777_06763 (Uroporphyrinogen decarboxylase); X777_07145 (Ferrochelatase); DMN91_011259 (Cytochrome c heme lyase); X777_06001 (Protoporphyrinogen oxidase); X777_01822 (Coproporphyrinogen-III oxidase); X777_00911 (Uncharacterized protein)
Heme biosynthetic process: DMN91_005420 (Delta-aminolevulinic acid dehydratase); X777_10923 (Porphobilinogen deaminase); X777_10927 (Uroporphyrinogen-III synthase); X777_06763 (Uroporphyrinogen decarboxylase); X777_06001 (Protoporphyrinogen oxidase); X777_01822 (Coproporphyrinogen-III oxidase)
Mixed, incl. tRNA threonylcarbamoyladenosine metabolic process, and tRNA dimethylallyltransferase activity: DMN91_012339 (DUF4781 domain-containing protein); X777_12689 (TP53RK-binding protein); X777_13618 (Mitochondrial tRNA-specific 2-thiouridylase); DMN91_000702 (Queuine tRNA-ribosyltransferase catalytic subunit 1); DMN91_000560 (Queuine tRNA-ribosyltransferase accessory subunit 2); DMN91_011670 (Uncharacterized protein); X777_06447 (Endoplasmic reticulum-Golgi intermediate compartment protein); X777_06026 (MTO1-like protein, mitochondrial); X777_04505 (tRNA dimethylallyltransferase, mitochondrial); X777_04502 (tRNA dimethylallyltransferase, mitochondrial); X777_05278 (tRNA-specific 2-thiouridylase mnmA); X777_04501 (tRNA dimethylallyltransferase); X777_04561 (Endoplasmic reticulum-Golgi intermediate compartment protein); X777_02975 (Probable tRNA N6-adenosine threonylcarbamoyltransferase); DMN91_009235 (CDKAL1-like protein); X777_15304 (Kanadaptin); X777_16005 (Putative tRNA threonylcarbamoyladenosine biosynthesis protein osgepl1); X777_13511 (TP53-regulating kinase); X777_08410 (CDK5RAP1-like protein); X777_03417 (tRNA modification GTPase GTPBP3, mitochondrial)
Mixed, incl. TRAM domain, and Queuine tRNA-ribosyltransferase: DMN91_012339 (DUF4781 domain-containing protein); X777_13618 (Mitochondrial tRNA-specific 2-thiouridylase); DMN91_000702 (Queuine tRNA-ribosyltransferase catalytic subunit 1); DMN91_000560 (Queuine tRNA-ribosyltransferase accessory subunit 2); DMN91_011670 (Uncharacterized protein); X777_06447 (Endoplasmic reticulum-Golgi intermediate compartment protein); X777_06026 (MTO1-like protein, mitochondrial); X777_05278 (tRNA-specific 2-thiouridylase mnmA); X777_04561 (Endoplasmic reticulum-Golgi intermediate compartment protein); DMN91_009235 (CDKAL1-like protein); X777_08410 (CDK5RAP1-like protein); X777_03417 (tRNA modification GTPase GTPBP3, mitochondrial)
tRNA methyl transferase HUP domain, and Endoplasmic reticulum vesicle transporter: X777_13618 (Mitochondrial tRNA-specific 2-thiouridylase); X777_06447 (Endoplasmic reticulum-Golgi intermediate compartment protein); X777_06026 (MTO1-like protein, mitochondrial); X777_05278 (tRNA-specific 2-thiouridylase mnmA); X777_04561 (Endoplasmic reticulum-Golgi intermediate compartment protein); X777_03417 (tRNA modification GTPase GTPBP3, mitochondrial)
tRNA threonylcarbamoyladenosine metabolic process: X777_12689 (TP53RK-binding protein); X777_02975 (Probable tRNA N6-adenosine threonylcarbamoyltransferase); X777_15304 (Kanadaptin); X777_16005 (Putative tRNA threonylcarbamoyladenosine biosynthesis protein osgepl1); X777_13511 (TP53-regulating kinase)
NADH dehydrogenase complex: X777_04321 (NADH-ubiquinone oxidoreductase chain 5); X777_04320 (NADH-ubiquinone oxidoreductase chain); X777_00024 (Cytochrome c oxidase subunit); DMN91_012571 (NADH dehydrogenase [ubiquinone] flavoprotein 2, mitochondrial); DMN91_008333 (NADH dehydrogenase [ubiquinone] 1 beta subcomplex subunit); DMN91_006475 (NADH dehydrogenase [ubiquinone] 1 beta subcomplex subunit 11, mitochon); DMN91_005380 (NADH-ubiquinone oxidoreductase 75 kDa subunit, mitochondrial); X777_12550 (NADH dehydrogenase [ubiquinone] 1 beta subcomplex subunit 5, mitochond); X777_12093 (NADH dehydrogenase [ubiquinone] 1 alpha subcomplex subunit 10, mitocho); X777_12115 (NADH dehydrogenase [ubiquinone] 1 beta subcomplex subunit); X777_10373 (NADH dehydrogenase [ubiquinone] 1 alpha subcomplex subunit 8); X777_08950 (Uncharacterized protein); DMN91_007050 (NADH dehydrogenase [ubiquinone] 1 beta subcomplex subunit); DMN91_006410 (NADH dehydrogenase [ubiquinone] 1 beta subcomplex subunit); X777_06794 (Uncharacterized protein); X777_06084 (NADH dehydrogenase [ubiquinone] 1 alpha subcomplex subunit 9, mitochon); X777_04376 (NADH dehydrogenase [ubiquinone] iron-sulfur protein 3, mitochondrial); DMN91_012072 (NADH dehydrogenase [ubiquinone] 1 alpha subcomplex subunit); DMN91_010430 (NADH dehydrogenase [ubiquinone] 1 alpha subcomplex subunit); X777_02965 (NADH dehydrogenase [ubiquinone] iron-sulfur protein 6, mitochondrial); DMN91_001329 (NADH dehydrogenase [ubiquinone] iron-sulfur protein 7, mitochondrial); X777_01799 (Uncharacterized protein); DMN91_002714 (NADH dehydrogenase [ubiquinone] 1 alpha subcomplex subunit); DMN91_008447 (NADH dehydrogenase [ubiquinone] 1 alpha subcomplex subunit); X777_15744 (NADH dehydrogenase [ubiquinone] 1 alpha subcomplex subunit 12); DMN91_010522 (Uncharacterized protein); DMN91_008251 (NADH dehydrogenase [ubiquinone] flavoprotein 1, mitochondrial); DMN91_011107 (NADH dehydrogenase [ubiquinone] iron-sulfur protein 4, mitochondrial); X777_14337 (Acyl carrier protein); DMN91_010901 (NADH dehydrogenase [ubiquinone] 1 alpha subcomplex subunit); X777_15695 (Uncharacterized protein); DMN91_010577 (Uncharacterized protein); DMN91_004781 (NADH dehydrogenase [ubiquinone] iron-sulfur protein 8, mitochondrial); DMN91_008249 (NADH dehydrogenase [ubiquinone] iron-sulfur protein 2, mitochondrial); DMN91_011073 (Uncharacterized protein)
NADH dehydrogenase complex: DMN91_012571 (NADH dehydrogenase [ubiquinone] flavoprotein 2, mitochondrial); DMN91_008333 (NADH dehydrogenase [ubiquinone] 1 beta subcomplex subunit); DMN91_006475 (NADH dehydrogenase [ubiquinone] 1 beta subcomplex subunit 11, mitochon); DMN91_005380 (NADH-ubiquinone oxidoreductase 75 kDa subunit, mitochondrial); X777_12550 (NADH dehydrogenase [ubiquinone] 1 beta subcomplex subunit 5, mitochond); X777_12093 (NADH dehydrogenase [ubiquinone] 1 alpha subcomplex subunit 10, mitocho); X777_12115 (NADH dehydrogenase [ubiquinone] 1 beta subcomplex subunit); X777_10373 (NADH dehydrogenase [ubiquinone] 1 alpha subcomplex subunit 8); DMN91_007050 (NADH dehydrogenase [ubiquinone] 1 beta subcomplex subunit); DMN91_006410 (NADH dehydrogenase [ubiquinone] 1 beta subcomplex subunit); X777_06794 (Uncharacterized protein); X777_06084 (NADH dehydrogenase [ubiquinone] 1 alpha subcomplex subunit 9, mitochon); X777_04376 (NADH dehydrogenase [ubiquinone] iron-sulfur protein 3, mitochondrial); DMN91_012072 (NADH dehydrogenase [ubiquinone] 1 alpha subcomplex subunit); X777_02965 (NADH dehydrogenase [ubiquinone] iron-sulfur protein 6, mitochondrial); DMN91_001329 (NADH dehydrogenase [ubiquinone] iron-sulfur protein 7, mitochondrial); X777_01799 (Uncharacterized protein); DMN91_002714 (NADH dehydrogenase [ubiquinone] 1 alpha subcomplex subunit); DMN91_008447 (NADH dehydrogenase [ubiquinone] 1 alpha subcomplex subunit); X777_15744 (NADH dehydrogenase [ubiquinone] 1 alpha subcomplex subunit 12); DMN91_008251 (NADH dehydrogenase [ubiquinone] flavoprotein 1, mitochondrial); DMN91_011107 (NADH dehydrogenase [ubiquinone] iron-sulfur protein 4, mitochondrial); X777_14337 (Acyl carrier protein); DMN91_010901 (NADH dehydrogenase [ubiquinone] 1 alpha subcomplex subunit); X777_15695 (Uncharacterized protein); DMN91_004781 (NADH dehydrogenase [ubiquinone] iron-sulfur protein 8, mitochondrial); DMN91_008249 (NADH dehydrogenase [ubiquinone] iron-sulfur protein 2, mitochondrial); DMN91_011073 (Uncharacterized protein)
